Membrane bioenergetics in Aliterella atlantica CENA595
Subsystem of EMBL GEMs Aliterella atlantica CENA595, a genome-scale metabolic model of Aliterella atlantica CENA595. It holds 3 reactions and 1 gene.
The model file names no subsystems; reactions are grouped by the subsystem or pathway that their identifiers have in BiGG, VMH, KEGG or MetaCyc, so a group may be only a fragment of its pathway.

1. FMN reductase  NADPH dependent (FMNRy)
   FMN + H+ + NADPH => NADP+ + Flavin mononucleotide reduced  (cytosol)

2. Menauinol oxidase  72 protons (CYTB_B3)
   4 H+ [cytosol] + 0.5 O2 [cytosol] + Menaquinol 7 [cytosol] => H2O [cytosol] + 4 H+ [extracellular space] + Menaquinone 7 [cytosol]

3. NADH dehydrogenase  Menaquinone 7  no proton (NADH4)
   H+ + NADH + Menaquinone 7 => NAD+ + Menaquinol 7  (cytosol)
   Genes: WP_045053140.1